L-nicotianamine biosynthesis

Organism: Cannabis sativa Purple Kush
Source: Csativa_pkCyc enzyme list, placed on PMN pathways by enzyme name (computationally predicted pathway/genome database)

Identifier: PWY-5957
Synonyms: NA biosynthesis
Pathway class: Secondary Metabolite Biosynthesis
Evidence in the reference record: experimental
References: PMID 14690510

Summary (from the reference record of this pathway):
L-nicotianamine (NA) is ubiquitous throughout the plant kingdom acting as general chelator and is implicated in the maintenance of Fe homeostasis. Several studies have shown that L-nicotianamine is involved in long distance transport of metal ions and is directly associated with the regulation of metal transfer within cells [PMID 12782722]. L-nicotianamine is present in all plant organs but is never secreted out. Thus, NA has a physiological role in iron-trafficking internally [PMID 10069850]. Studies with transgenic Nicotiana tabacum plants have shown that L-nicotianamine affects flower morphogenesis at very low concentrations, normal flower development requires higher NA concentrations. L-nicotianamine and iron are required for normal flower development [PMID 12782722].

Reactions in order:
1. S-adenosyl-L-methionine => 3 H+ + L-nicotianamine + 3 S-methyl-5'-thioadenosine (EC 2.5.1.43; 2.5.1.43-RXN)
   enzyme: nicotianamine synthase, encoded by PK25333.1, PK08809.1, PK22925.1, PK08981.1

Genes (4): PK25333.1, PK08809.1, PK22925.1, PK08981.1
